One subsystem of AGORA2 Fusobacterium ulcerans 12 1B, a genome-scale metabolic model of Fusobacterium ulcerans 12 1B, version 2.01: 11 reactions and 14 genes.

reaction | equation | compartment | EC | gene rule | PMID
4-amino-5-hydroxymethyl-2-methylpyrimidine synthetase | 5-amino-1-(5-phospho-D-ribosyl)imidazole + H2O => 4-Amino-5-hydroxymethyl-2-methylpyrimidine + glycolaldehyde + 0.5 O2 + phosphate | cytosol | - | HMPREF0402_RS07440 | -
hydroxymethylpyrimidine kinase (ATP) | 4-Amino-5-hydroxymethyl-2-methylpyrimidine + ATP => 4-Amino-2-methyl-5-phosphomethylpyrimidine + ADP + H+ | cytosol | 2.7.1.49 | HMPREF0402_RS07900 | -
phosphomethylpyrimidine kinase | 4-Amino-2-methyl-5-phosphomethylpyrimidine + ATP => 2-Methyl-4-amino-5-hydroxymethylpyrimidine diphosphate + ADP | cytosol | 2.7.4.7 | 457404.5.1617_18.peg | -
thiamine-phosphate diphosphorylase | 2-Methyl-4-amino-5-hydroxymethylpyrimidine diphosphate + 4-Methyl-5-(2-phosphoethyl)-thiazole + H+ => Diphosphate + Thiamin monophosphate | cytosol | 2.5.1.3 | HMPREF0402_RS07415 | -
Thiamine-phosphate diphosphorylase | 2-Methyl-4-amino-5-hydroxymethylpyrimidine diphosphate + 4-Methyl-5-[2-(phosphonooxy)ethyl]-1,3-thiazole-2-carboxylate + 2 H+ <=> CO2 + Diphosphate + Thiamin monophosphate | cytosol | - | 457404.5.1517_5.peg | -
4-amino-2-methyl-5-phosphomethylpyrimidine synthetase | 5-amino-1-(5-phospho-D-ribosyl)imidazole + H2O + NAD+ => 4-Amino-2-methyl-5-phosphomethylpyrimidine + 2 Formate + 3 H+ + NADH | cytosol | - | - | -
4-amino-2-methyl-5-phosphomethylpyrimidine synthetase | 5-amino-1-(5-phospho-D-ribosyl)imidazole + S-Adenosyl-L-methionine => 4-Amino-2-methyl-5-phosphomethylpyrimidine + carbon monoxide + 5-Deoxyadenosine + Formate + 2 H+ + L-methionine | cytosol | - | 457404.5.1522_16.peg | -
Thiazole synthase | 1-deoxy-D-xylulose 5-phosphate + Iminoglycine + Thiocarboxy-[ThiS protein] <=> 2-[(2R,5Z)-2-Carboxy-4-methylthiazol-5(2H)-ylidene]ethyl phosphate + 2 H2O + H+ + [ThiS protein] | cytosol | - | 457404.5.1520.peg | -
thiazole phosphate synthesis | ATP + L-cysteine + 1-deoxy-D-xylulose 5-phosphate + L-tyrosine => 4-Hydroxy-benzyl alcohol + 4-Methyl-5-(2-phosphoethyl)-thiazole + L-alanine + AMP + CO2 + H2O + H+ + Diphosphate | cytosol | - | unknown gene and HMPREF0402_RS07430 and (HMPREF0402_RS10585 or HMPREF0402_RS15705 or WP_008697535.1) and unknown genes | -
Thiamin Pyrophosphokinase (Ec 2.7.6.2) | ATP + Thiamin => AMP + H+ + Thiamine diphosphate | cytosol | 2.7.6.2 | HMPREF0402_RS03610 | -
thiaminase | H2O + Thiamin => 4-Amino-5-hydroxymethyl-2-methylpyrimidine + 4-Methyl-5-(2-hydroxyethyl)-thiazole + H+ | cytosol | 3.5.99.2 | WP_008696925.1 or HMPREF0402_RS06810 | -

Subsystem: Thiamine metabolism